Organism: Fusobacterium gonidiaformans 3-1-5R. Proteins placed by automatic annotation (unreviewed entries).

Sub-pathway: 1-deoxy-D-xylulose 5-phosphate from D-glyceraldehyde 3-phosphate and pyruvate
Step 1 of 1: 1-deoxy-D-xylulose-5-phosphate synthase (EC 2.2.1.7). Genes: dxs (FSBG_01685, E5BI65)
  D-glyceraldehyde 3-phosphate + pyruvate + H(+) = 1-deoxy-D-xylulose 5-phosphate + CO2 [RHEA:12605]

Pathway: 1-deoxy-D-xylulose 5-phosphate biosynthesis (metabolic intermediate biosynthesis) in Fusobacterium gonidiaformans 3-1-5R.
